ADP-L-glycero-beta-D-manno-heptose biosynthesis in Thiorhodococcus mannitoliphagus

Class: Nucleotide-sugar biosynthesis. Proteins placed by automatic annotation (unreviewed entries).

Sub-pathway: ADP-L-glycero-beta-D-manno-heptose from D-glycero-beta-D-manno-heptose 7-phosphate
Step 3 of 4: D-glycero-beta-D-manno-heptose 1-phosphate adenylyltransferase (EC 2.7.7.70); D-glycero-beta-D-manno-heptose-7-phosphate kinase (EC 2.7.1.167). Genes: hldE (G3480_03520, A0A6P1DTM9)
  D-glycero-beta-D-manno-heptose 1-phosphate + ATP + H(+) = ADP-D-glycero-beta-D-manno-heptose + diphosphate [RHEA:27465]
  D-glycero-beta-D-manno-heptose 7-phosphate + ATP = D-glycero-beta-D-manno-heptose 1,7-bisphosphate + ADP + H(+) [RHEA:27473]
